L-histidine degradation into L-glutamate in Mammaliicoccus stepanovicii

Class: Amino-acid degradation. Proteins placed by automatic annotation (unreviewed entries).

Sub-pathway: N-formimidoyl-L-glutamate from L-histidine
Step 1 of 3: histidine ammonia-lyase (EC 4.3.1.3). Genes: hutH (SAMEA4384403_00014, A0A239XAB2)
  L-histidine = trans-urocanate + NH4(+) [RHEA:21232]
Step 2 of 3: urocanate hydratase (EC 4.2.1.49). Genes: hutU (SAMEA4384403_00016, A0A239X984)
  4-imidazolone-5-propanoate = trans-urocanate + H2O [RHEA:13101]
Step 3 of 3: imidazolonepropionase (EC 3.5.2.7). Genes: hutI (SAMEA4384403_00017, A0A239X8G3)
  4-imidazolone-5-propanoate + H2O = N-formimidoyl-L-glutamate [RHEA:23660]

Sub-pathway: L-glutamate from N-formimidoyl-L-glutamate (hydrolase route)
Step 1 of 1: formimidoylglutamase (EC 3.5.3.8). Genes: hutG (SAMEA4384403_00340, A0A239YGY2)
  N-formimidoyl-L-glutamate + H2O = formamide + L-glutamate [RHEA:22492]
